L-histidine biosynthesis in Pontibacter ramchanderi

Class: Amino-acid biosynthesis. Proteins placed by automatic annotation (unreviewed entries).

Sub-pathway: L-histidine from 5-phospho-alpha-D-ribose 1-diphosphate
Step 1 of 9: ATP phosphoribosyltransferase (EC 2.4.2.17). Genes: hisG (BD749_0580, A0A2N3V1Y5)
  1-(5-phospho-beta-D-ribosyl)-ATP + diphosphate = 5-phospho-alpha-D-ribose 1-diphosphate + ATP [RHEA:18473]
Step 3 of 9: phosphoribosyl-AMP cyclohydrolase (EC 3.5.4.19); phosphoribosyl-ATP diphosphatase (EC 3.6.1.31). Genes: hisI (BD749_0563, A0A2N3V1W9)
  1-(5-phospho-beta-D-ribosyl)-5'-AMP + H2O = 1-(5-phospho-beta-D-ribosyl)-5-[(5-phospho-beta-D-ribosylamino)methylideneamino]imidazole-4-carboxamide [RHEA:20049]
  1-(5-phospho-beta-D-ribosyl)-ATP + H2O = 1-(5-phospho-beta-D-ribosyl)-5'-AMP + diphosphate + H(+) [RHEA:22828]
Step 4 of 9: 1-(5-phosphoribosyl)-5-[(5-phosphoribosylamino)methylideneamino]imidazole-4-carboxamide isomerase (EC 5.3.1.16). Genes: hisA (BD749_0565, A0A2N3V1W8)
  1-(5-phospho-beta-D-ribosyl)-5-[(5-phospho-beta-D-ribosylamino)methylideneamino]imidazole-4-carboxamide = 5-[(5-phospho-1-deoxy-D-ribulos-1-ylimino)methylamino]-1-(5-phospho-beta-D-ribosyl)imidazole-4-carboxamide [RHEA:15469]
Step 5 of 9: imidazole glycerol-phosphate synthase (EC 4.3.2.10). Genes: hisF (BD749_0564, A0A2N3V1V8)
  5-[(5-phospho-1-deoxy-D-ribulos-1-ylimino)methylamino]-1-(5-phospho-beta-D-ribosyl)imidazole-4-carboxamide + L-glutamine = D-erythro-1-(imidazol-4-yl)glycerol 3-phosphate + 5-amino-1-(5-phospho-beta-D-ribosyl)imidazole-4-carboxamide + L-glutamate + H(+) [RHEA:24793]
Step 5 of 9: imidazole glycerol-phosphate synthase (EC 4.3.2.10); glutaminase (EC 3.5.1.2). Genes: hisH (BD749_0566, A0A2N3V1W1)
  5-[(5-phospho-1-deoxy-D-ribulos-1-ylimino)methylamino]-1-(5-phospho-beta-D-ribosyl)imidazole-4-carboxamide + L-glutamine = D-erythro-1-(imidazol-4-yl)glycerol 3-phosphate + 5-amino-1-(5-phospho-beta-D-ribosyl)imidazole-4-carboxamide + L-glutamate + H(+) [RHEA:24793]
  L-glutamine + H2O = L-glutamate + NH4(+) [RHEA:15889]
Step 6 of 9: imidazoleglycerol-phosphate dehydratase (EC 4.2.1.19); histidinol-phosphatase (EC 3.1.3.15). Genes: hisB (BD749_0577, A0A2N3V1Y9)
  D-erythro-1-(imidazol-4-yl)glycerol 3-phosphate = 3-(imidazol-4-yl)-2-oxopropyl phosphate + H2O [RHEA:11040]
  L-histidinol phosphate + H2O = L-histidinol + phosphate [RHEA:14465]
Step 7 of 9: histidinol-phosphate transaminase (EC 2.6.1.9). Genes: hisC (BD749_3020, A0A2N3U8V4), hisC (BD749_0578, A0A2N3V217)
  L-histidinol phosphate + 2-oxoglutarate = 3-(imidazol-4-yl)-2-oxopropyl phosphate + L-glutamate [RHEA:23744]
Step 9 of 9: histidinol dehydrogenase (EC 1.1.1.23). Genes: hisD (BD749_0579, A0A2N3V1Y4)
  L-histidinol + 2 NAD(+) + H2O = L-histidine + 2 NADH + 3 H(+) [RHEA:20641]
